Chromatin organisation > nucleosome remodeling > SWI/SNF chromatin remodeling complexes > BAF-type modules > component BCL7B
Setaria italica, MapMan bin assignment (PLAZA 5.0)

Identifier: 12.4.1.2.3
Parent bin: Chromatin organisation > nucleosome remodeling > SWI/SNF chromatin remodeling complexes > BAF-type modules

Genes assigned to this bin (2):
- Seita.6G116600
- Seita.2G161800
